Hexose metabolism in Enterocloster clostridioformis

Class: Carbohydrate metabolism. Proteins placed by automatic annotation (unreviewed entries).

Member: aldose 1-epimerase (EC 5.1.3.3). Genes: mro (NCTC11224_05409, A0A174CF15)
  alpha-D-glucose = beta-D-glucose [RHEA:10264]
